Peptidoglycan recycling in Edaphobacter modestus

Class: Cell wall biogenesis. Proteins placed by automatic annotation (unreviewed entries).

Member: anhydro-N-acetylmuramic acid kinase (EC 2.7.1.170). Genes: anmK (BDD14_0835, A0A4Q7YR88)
  1,6-anhydro-N-acetyl-beta-muramate + ATP + H2O = N-acetyl-D-muramate 6-phosphate + ADP + H(+) [RHEA:24952]
